Organism: Dioscorea dumetorum
Source: MapMan bin assignment (PLAZA 5.0)

Genes assigned to this bin (4):
DDU534G0014, DDU521G0295, DDU102G0039, DDU613G0547

MapMan bin: Protein biosynthesis > ribosome biogenesis > large ribosomal subunit (LSU) > LSU proteome > component RPL37a
Identifier: 17.1.2.1.40
Parent bin: Protein biosynthesis > ribosome biogenesis > large ribosomal subunit (LSU) > LSU proteome
